Organism: Chryseobacterium taiwanense. Proteins placed by automatic annotation (unreviewed entries).

Sub-pathway: glutaryl-CoA from L-lysine
Step 6 of 6: dihydrolipoyllysine-residue succinyltransferase (EC 2.3.1.61). Genes: RM51_04005 (A0A0B4DB39)
  N(6)-[(R)-dihydrolipoyl]-L-lysyl-[protein] + succinyl-CoA = N(6)-[(R)-S(8)-succinyldihydrolipoyl]-L-lysyl-[protein] + CoA [RHEA:15213]

Pathway: L-lysine degradation via saccharopine pathway (amino-acid degradation) in Chryseobacterium taiwanense.
